Lipoprotein biosynthesis (diacylglyceryl transfer) in Tsuneonella aeria

Class: Protein modification. Proteins placed by automatic annotation (unreviewed entries).

Member: phosphatidylglycerol--prolipoprotein diacylglyceryl transferase (EC 2.5.1.145). Genes: lgt (GRI40_10660, A0A6I4TGN2)
  L-cysteinyl-[prolipoprotein] + a 1,2-diacyl-sn-glycero-3-phospho-(1'-sn-glycerol) = an S-1,2-diacyl-sn-glyceryl-L-cysteinyl-[prolipoprotein] + sn-glycerol 1-phosphate + H(+) [RHEA:56712]
